AGORA2 Lactobacillus delbrueckii subsp lactis DSM 20072: Vitamin B12 metabolism
Organism: Lactobacillus delbrueckii subsp lactis DSM 20072
12 reactions and 1 gene.
Reactions are grouped by the subsystem they have in other AGORA2 strains.

1. Cobinamide adenyltransferase, EC 2.5.1.17
   ATP + Cobinamide + H+ <=> Adenosyl cobinamide + triphosphate(5-)  (cytoplasm)
   Genes: HMPREF5505_RS04920

2. Adenosyl cobinamide kinase, EC 2.7.1.156
   Adenosyl cobinamide + ATP => Adenosyl cobinamide phosphate + ADP + H+  (cytoplasm)

3. Adenosyl cobinamide phosphate guanyltransferase, EC 2.7.1.156
   Adenosyl cobinamide phosphate + GTP + H+ => Adenosine-GDP-cobinamide + Diphosphate  (cytoplasm)

4. Adenosylcobalamin 5-phosphate synthase, EC 3.1.3.73
   Adenosine-GDP-cobinamide + N1-(alpha-D-ribosyl)-5,6-dimethylbenzimidazole => Adenosylcobalamin + GMP + H+  (cytoplasm)

5. cob(I)alamin adenosyltransferase, EC 2.5.1.17
   ATP + Cob(I)alamin + H+ <=> Adenosylcobalamin + triphosphate(5-)  (cytoplasm)
   Genes: HMPREF5505_RS04920

6. Oxygen Independent coproporphyrinogen-III oxidase, EC 1.3.99.22
   2 S-Adenosyl-L-methionine + Coproporphyrinogen III => 2 CO2 + 2 5-Deoxyadenosine + 2 L-methionine + Protoporphyrinogen IX  (cytoplasm)

7. protoporphyrinogen oxidase (anaerobic), EC 1.3.3.4
   3 Fumarate + Protoporphyrinogen IX => Protoporphyrin + 3 Succinate  (cytoplasm)

8. cob(I)yrinic acid a,c-diamide adenosyltransferase, EC 2.5.1.17
   ATP + Cob(I)yrinate a,c diamide + H+ => Adenosyl cobyrinate diamide + triphosphate(5-)  (cytoplasm)
   Genes: HMPREF5505_RS04920

9. alpha-ribazole 5-phosphate phosphatase, EC 3.1.3.-
   N1-(5-Phospho-alpha-D-ribosyl)-5,6-dimethylbenzimidazole + H2O => phosphate + N1-(alpha-D-ribosyl)-5,6-dimethylbenzimidazole  (cytoplasm)

10. uroporphyrinogen methyltransferase, EC 2.1.1.107
   2 S-Adenosyl-L-methionine + Uroporphyrinogen III => 2 S-Adenosyl-L-homocysteine + dihydrosirohydrochlorin + H+  (cytoplasm)

11. sirohydrochlorin dehydrogenase (NAD), EC 1.3.1.76, 2.1.1.107
   dihydrosirohydrochlorin + NAD+ => H+ + NADH + sirohydrochlorin  (cytoplasm)

12. sirohydrochlorin ferrochelatase, EC 2.1.1.107, 1.3.1.76, 4.99.1.4
   Fe2+ + sirohydrochlorin => 3 H+ + Siroheme  (cytoplasm)